Lysine biosynthesis in Chondromyces apiculatus DSM 436
Subsystem of EMBL GEMs Chondromyces apiculatus DSM 436, a genome-scale metabolic model of Chondromyces apiculatus DSM 436. It holds 3 reactions and 2 genes.
The model file names no subsystems; reactions are grouped by the subsystem or pathway that their identifiers have in BiGG, VMH, KEGG or MetaCyc, so a group may be only a fragment of its pathway.

reaction | equation | compartment | EC | gene rule | PMID
THPAT: L-2,3,4,5-tetrahydrodipicolinate N2-acetyltransferase | Acetyl-CoA + H2O + 2,3,4,5-Tetrahydrodipicolinate -> CoA + N-Acetyl-L-2-amino-6-oxopimelate | cytosol | 2.3.1.89 | WP_044246435.1 | -
ADAPAT: E N-acetyl-L,L-diaminopimelate aminotransferase | L-Glutamate + N-Acetyl-L-2-amino-6-oxopimelate <-> 2-Oxoglutarate + N6-Acetyl-LL-2,6-diaminoheptanedioate | cytosol | 2.6.1.- | WP_063748702.1 | -
DAPDA: N-acetyl-L,L-diaminopimelate deacetylase | H2O + N6-Acetyl-LL-2,6-diaminoheptanedioate <-> LL-2,6-Diaminoheptanedioate + Acetate | cytosol | 3.5.1.47 | - | -

Genes: WP_063748702.1, WP_044246435.1